Tetrahydrofolate biosynthesis I

Organism: Lupinus angustifolius
Source: Plant Reactome R-LAN-1119265; GO: tetrahydrofolate biosynthetic process (GO:0046654)

Inferred computationally, by protein orthology, from the curated rice pathway; names of forms and residue numbers follow that pathway's proteins.

Parent pathway: Cofactor biosyntheses

Steps, following the curated links (steps without a link are placed after those that make their inputs):

Step 1. dihydroneopterin aldolase
Reaction: dihydroneopterin → glycolaldehyde + 6-hydroxymethyl-dihydropterin
Compartment: cytosol
Catalyst: LOC109333678, dihydroneopterin aldolase activity (EC 4.1.2.25)
Where:
  dihydroneopterin = 7,8-dihydroneopterin
Followed by: step 2

Step 2. 2-amino-4-hydroxy-6-hydroxymethyldihydropteridine pyrophosphokinase
Reaction: 6-hydroxymethyl-dihydropterin + ATP → 2-amino-4-hydroxy-6-hydroxymethyl-7,8-dihydropteridine diphosphate + AMP
Compartment: cytosol
Catalyst: Homologues of folic acid synthesis protein (LOC_OS07G42632.1), 2-amino-4-hydroxy-6-hydroxymethyldihydropteridine diphosphokinase activity (EC 2.7.6.3)
Where:
  2-amino-4-hydroxy-6-hydroxymethyl-7,8-dihydropteridine diphosphate = (2-amino-4-hydroxy-7,8-dihydropteridin-6-yl)methyl trihydrogen diphosphate
  Homologues of folic acid synthesis protein (LOC_OS07G42632.1) = any of LOC109359082, LOC109336487
Followed by: step 3

Step 3. Dihydropteroate synthase
Reaction: ABENZ + 2-amino-4-hydroxy-6-hydroxymethyl-7,8-dihydropteridine diphosphate → 7,8-dihydropteroate + PPi
Compartment: cytosol
Catalyst: dihydropteroate synthase, dihydropteroate synthase activity (EC 2.5.1.15)
Where:
  ABENZ = 4-aminobenzoic acid
  7,8-dihydropteroate = 7,8-dihydropteroic acid
  dihydropteroate synthase = any of Homologues of folic acid synthesis protein (LOC_OS07G42632.1), Homologues of vacuolar protein-sorting protein bro1 (LOC_OS10G35250.1)
  Homologues of vacuolar protein-sorting protein bro1 (LOC_OS10G35250.1) = any of LOC109356966, LOC109336092

Step 4. dihydrofolate reductase
Reaction: DHF + NADPH + H+ → NADP+ + THF
Compartment: cytosol
Catalyst: Homologues of bifunctional dihydrofolate reductase-thymidylate synthase (LOC_OS12G26060.1), dihydrofolate reductase activity (EC 1.5.1.3)
Where:
  DHF = dihydrofolate(2-)
  THF = (6S)-5,6,7,8-tetrahydrofolate(2-)
  Homologues of bifunctional dihydrofolate reductase-thymidylate synthase (LOC_OS12G26060.1) = any of LOC109344038, LOC109355467
Leads on, in another pathway, to: folylpolyglutamate synthetase (in Folate polyglutamylation I); tetrahydrofolate synthase (in Tetrahydrofolate biosynthesis II); Glycine hydroxymethyltransferase (in Glycine biosynthesis I); Glycine hydroxymethyltransferase II (in Folate polyglutamylation I)

Step 5. phosphoribosylglycinamide formyltransferase
Reaction: 10-formyl-THF + PRGA → N-Formyl-GAR + THF
Compartment: cytosol
Catalyst: LOC109357744, phosphoribosylglycinamide formyltransferase activity (EC 2.1.2.2)
Where:
  10-formyl-THF = 10-formyltetrahydrofolate(2-)
  PRGA = N(1)-(5-phospho-beta-D-ribosyl)glycinamide(1-)
  N-Formyl-GAR = N(2)-formyl-N(1)-(5-phospho-beta-D-ribosyl)glycinamide(2-)

Members (8): LOC109333678, LOC109336092, LOC109336487, LOC109344038, LOC109355467, LOC109356966, LOC109357744, LOC109359082